Organism: Aquamicrobium aerolatum DSM 21857. Proteins placed by automatic annotation (unreviewed entries).

Sub-pathway: lipid IV(A) from (3R)-3-hydroxytetradecanoyl-[acyl-carrier-protein] and UDP-N-acetyl-alpha-D-glucosamine
Step 1 of 6: acyl-[acyl-carrier-protein]--UDP-N-acetylglucosamine O-acyltransferase (EC 2.3.1.129). Genes: lpxA (SAMN03080618_01061, A0A1I3K5G4)
  a (3R)-hydroxyacyl-[ACP] + UDP-N-acetyl-alpha-D-glucosamine = a UDP-3-O-[(3R)-3-hydroxyacyl]-N-acetyl-alpha-D-glucosamine + holo-[ACP] [RHEA:67812]
Step 2 of 6: UDP-3-O-acyl-N-acetylglucosamine deacetylase (EC 3.5.1.108). Genes: lpxC (SAMN03080618_02778, A0A1I3QT28)
  a UDP-3-O-[(3R)-3-hydroxyacyl]-N-acetyl-alpha-D-glucosamine + H2O = a UDP-3-O-[(3R)-3-hydroxyacyl]-alpha-D-glucosamine + acetate [RHEA:67816]
Step 6 of 6: tetraacyldisaccharide 4'-kinase (EC 2.7.1.130). Genes: lpxK (SAMN03080618_00192, A0A1I3HHS3)
  a lipid A disaccharide + ATP = a lipid IVA + ADP + H(+) [RHEA:67840]

Pathway: lipid IV(A) biosynthesis (glycolipid biosynthesis) in Aquamicrobium aerolatum DSM 21857.
